L-isoleucine biosynthesis in Neobacillus notoginsengisoli

Class: Amino-acid biosynthesis. Proteins placed by automatic annotation (unreviewed entries).

Sub-pathway: L-isoleucine from 2-oxobutanoate
Step 1 of 4: acetolactate synthase (EC 2.2.1.6). Genes: D1B31_08180 (A0A417YW89), D1B31_08175 (A0A417YWM8)
  2 pyruvate + H(+) = (2S)-2-acetolactate + CO2 [RHEA:25249]
Step 2 of 4: ketol-acid reductoisomerase (NADP(+)) (EC 1.1.1.86); ketol-acid reductoisomerase [NAD(P)(+)] (EC 1.1.1.383). Genes: ilvC (D1B31_08170, A0A417YW93)
  (2R)-2,3-dihydroxy-3-methylbutanoate + NADP(+) = (2S)-2-acetolactate + NADPH + H(+) [RHEA:22068]
  (2R,3R)-2,3-dihydroxy-3-methylpentanoate + NADP(+) = (S)-2-ethyl-2-hydroxy-3-oxobutanoate + NADPH + H(+) [RHEA:13493]
Step 3 of 4: dihydroxy-acid dehydratase (EC 4.2.1.9). Genes: ilvD (D1B31_08190, A0A417YWQ7)
  (2R,3R)-2,3-dihydroxy-3-methylpentanoate = (S)-3-methyl-2-oxopentanoate + H2O [RHEA:27694]
  (2R)-2,3-dihydroxy-3-methylbutanoate = 3-methyl-2-oxobutanoate + H2O [RHEA:24809]
Step 4 of 4: branched-chain-amino-acid transaminase (EC 2.6.1.42). Genes: ilvE (D1B31_08195, A0A417YWC2)
  L-valine + 2-oxoglutarate = 3-methyl-2-oxobutanoate + L-glutamate [RHEA:24813]
  L-isoleucine + 2-oxoglutarate = (S)-3-methyl-2-oxopentanoate + L-glutamate [RHEA:24801]
  L-leucine + 2-oxoglutarate = 4-methyl-2-oxopentanoate + L-glutamate [RHEA:18321]
